Anthocyanin biosynthesis (delphinidin 3-O-glucoside)

Organism: Glycine max
Source: Plant Reactome R-GMA-1119514; GO: anthocyanin-containing compound metabolic process (GO:0046283)

Inferred computationally, by protein orthology, from the curated rice pathway; names of forms and residue numbers follow that pathway's proteins.

Part of: Secondary metabolism

Steps:

Step 1: leucodelphinidin+O2+alpha-ketoglutarate->delphinidin+H2O+CO2+succinate
Equation: leucodelphinidin + O2 + 2OG → delphinidin + H2O + CO2 + SUCCA
Compartment: cytosol
Catalyst: Homologues of anthocyanidin dioxygenase (LOC_Os01g27490), dioxygenase activity
Where:
  leucodelphinidin = flavan-3,3',4,4',5,5',7-heptol
  2OG = 2-oxoglutarate(2-)
  SUCCA = succinate(2-)
  Homologues of anthocyanidin dioxygenase (LOC_Os01g27490) = any of ANS2, ANS3

Participating genes (2): ANS2, ANS3